One subsystem of AGORA2 Corynebacterium ulcerans BR AD22, a genome-scale metabolic model of Corynebacterium ulcerans BR AD22, version 2.01: 49 reactions and 29 genes.

reaction | equation | compartment | EC | gene rule | PMID
dTDP-4-amino-4,6-dideoxy-D-glucose ammonia-lyase(dTDP-3-oxo-4,6-dideoxy-D-glucose-forming) | dTDP-4-amino-4,6-dideoxy-D-galactose <=> dTDP-3-oxo-4,6-dideoxy-D-glucose + Ammonium | cytosol | - | CULC22_RS08845 or CULC22_RS03370 or WP_013912099.1 or WP_013911045.1 | -
R07384 | CMP + 2 H+ + Plasmenylethanolamine <=> 1-Alkenyl-2-acylglycerol + CDP-ethanolamine(1-) | cytosol | - | CULC22_RS07660 or WP_013911869.1 | -
CDP-glycerol polyglycerophosphate glycerophosphotransferase | N-Acetyl-beta-D-mannosaminyl-1,4-N-acetyl-D- glucosaminyldiphosphoundecaprenol + 45 CDPglycerol <=> 45 CMP + 45 H+ + Prenol-45n teichoic acid | cytosol | - | - | -
D-alanine-polyphosphoribitol ligase | 45 D-alanine + 45 ATP + Prenol-45n teichoic acid => 45 AMP + 45 H2O + 45 Diphosphate + Prenol-45n teichoic acid-alanine substituted | cytosol | - | - | -
Teichoic acid D-alanine substituted export | Peptidoglycan polymer (n-1 subunits) + Prenol-45n teichoic acid-alanine substituted <=> glycerol teichoic acid (n=45), linked, D-ala substituted + Undecaprenyl phosphate | cytosol | - | - | -
UDP-N-acetylglucosamine:undecaprenylphosphate N-acetylglucosamine -1-phosphate transferase | UDP-N-acetyl-alpha-D-glucosamine(2-) + Undecaprenyl phosphate => UMP + Undecaprenyl diphospho N-acetyl-glucosamine | cytosol | 2.7.8.33 | CULC22_RS04520 | -
Minor teichoic acid synthesis (n=30) | H2O + 30 UDP-N-acetyl-D-galactosamine(2-) + 30 UDPglucose <=> minor teichoic acid (acetylgalactosamine glucose phosphate, n=30) + 30 UDP + 30 UMP | cytosol | - | - | -
phospho-N-acetylmuramoyl-pentapeptide-transferase (gamma-glutamate) | UDP-N-acetylmuramoyl-L-alanyl-gamma-D-glutamyl-L-lysyl-D-alanyl-D-alanine + Undecaprenyl phosphate => Undecaprenyl-diphospho-N-acetylmuramoyl-L-alanyl-gamma-D-glutamyl-L-lysyl-D-alanyl-D-alanine + UMP | cytosol | 2.7.8.13 | CULC22_RS07660 or WP_013911869.1 | -
UDP-N-acetylglucosamine-N-acetylmuramyl-(pentapeptide)pyrophosphoryl-undecaprenol N-acetylglucosamine transferase | Undecaprenyl-diphospho-N-acetylmuramoyl-L-alanyl-gamma-D-glutamyl-L-lysyl-D-alanyl-D-alanine + UDP-N-acetyl-alpha-D-glucosamine(2-) => H+ + Undecaprenyl-diphospho-N-acetylmuramoyl-(N-acetylglucosamine)-L-alanyl-gamma-D-glutamyl-L-lysyl-D-alanyl-D-alanine + UDP | cytosol | 2.4.1.227 | CULC22_RS07645 or WP_013911866.1 | -
glutamine synthetase (uaaGgla) | ATP + Ammonium + Undecaprenyl-diphospho-N-acetylmuramoyl-(N-acetylglucosamine)-L-alanyl-gamma-D-glutamyl-L-lysyl-D-alanyl-D-alanine => ADP + H+ + phosphate + Undecaprenyl-diphospho-N-acetylmuramoyl-(N-acetylglucosamine)-L-alanyl-D-isoglutaminyl-L-lysyl-D-alanyl-D-alanine | cytosol | 6.3.1.2 | CULC22_RS07925 or CULC22_RS08000 | -
phospho-N-acetylmuramoyl-pentapeptide-transferase (meso-2,6-diaminopimelate) | Undecaprenyl phosphate + UDP-N-acetylmuramoyl-L-alanyl-D-glutamyl-meso-2,6-diaminopimeloyl-D-alanyl-D-alanine => Undecaprenyl-diphospho-N-acetylmuramoyl-L-alanyl-D-glutamyl-meso-2,6-diaminopimeloyl-D-alanyl-D-alanine + UMP | cytosol | 2.7.8.13 | CULC22_RS07660 or WP_013911869.1 | -
UDP-N-acetylglucosamine-N-acetylmuramyl-(pentapeptide)pyrophosphoryl-undecaprenol N-acetylglucosamine transferase | UDP-N-acetyl-alpha-D-glucosamine(2-) + Undecaprenyl-diphospho-N-acetylmuramoyl-L-alanyl-D-glutamyl-meso-2,6-diaminopimeloyl-D-alanyl-D-alanine => H+ + Undecaprenyl-diphospho-N-acetylmuramoyl-(N-acetylglucosamine)-L-ala-D-glu-meso-2,6-diaminopimeloyl-D-ala-D-ala + UDP | cytosol | 2.4.1.227 | WP_013911866.1 or CULC22_RS07645 | -
glutamine synthetase (uaagmda) | ATP + Ammonium + Undecaprenyl-diphospho-N-acetylmuramoyl-(N-acetylglucosamine)-L-ala-D-glu-meso-2,6-diaminopimeloyl-D-ala-D-ala => ADP + H+ + phosphate + Undecaprenyl-diphospho-N-acetylmuramoyl-(N-acetylglucosamine)-L-alanyl-D-glutaminyl-meso-2,6-diaminopimeloyl-D-alanyl-D-alanine | cytosol | 6.3.1.2 | CULC22_RS07925 or CULC22_RS08000 | -
Peptidoglycan subunit synthesis | Peptidoglycan polymer (n-1 subunits) + H+ + Undecaprenyl-diphospho-N-acetylmuramoyl-(N-acetylglucosamine)-L-ala-D-glu-meso-2,6-diaminopimeloyl-D-ala-D-ala => Peptidoglycan polymer (n subunits) + CO2 + Undecaprenyl diphosphate | cytosol | - | CULC22_RS01245 or CULC22_RS11515 | -
undecaprenyl-diphosphatase | H2O + Undecaprenyl diphosphate => H+ + phosphate + Undecaprenyl phosphate | cytosol | 3.6.1.27 | - | -
Teichoic acid glucose substituted export | Peptidoglycan polymer (n-1 subunits) + Prenol-45n teichoic acid-glucose substituted <=> glycerol teichoic acid (n=45), linked, glucose substituted + Undecaprenyl phosphate | cytosol | - | - | -
Teichoic acid unsubstituted export | Peptidoglycan polymer (n-1 subunits) + Prenol-45n teichoic acid <=> glycerol teichoic acid (n=45), linked, unsubstituted + Undecaprenyl phosphate | cytosol | - | - | -
Polyglycerol-phosphate alpha-glucosyltransferase | Prenol-45n teichoic acid + 45 UDPglucose <=> 45 H+ + Prenol-45n teichoic acid-glucose substituted + 45 UDP | cytosol | - | CULC22_RS07760 | -
Ethanolamine ammonia-lyase | Ethanolamine => Acetaldehyde + Ammonium | cytosol | 4.3.1.7 | CULC22_RS09695 or WP_013912253.1 | -
glucosamine-1-phosphate N-acetyltransferase | Acetyl-CoA + D-Glucosamine 1-phosphate => N-Acetyl-D-glucosamine 1-phosphate + CoA + H+ | cytosol | 2.3.1.157 | 945712.3.789_5_4.peg | -
glutamine synthetase (uaaAgld) | ATP + Ammonium + Undecaprenyl-diphospho-N-acetylmuramoyl-(N-acetylglucosamine)-L-alanyl-D-glutamyl-L-lysyl-D-alanyl-D-alanine => ADP + H+ + phosphate + Undecaprenyl-diphospho-N-acetylmuramoyl-(N-acetylglucosamine)-L-alanyl-D-glutaminyl-L-lysyl-D-alanyl-D-alanine | cytosol | 6.3.1.2 | CULC22_RS08000 or CULC22_RS07925 | -
phosphoglucosamine mutase | D-Glucosamine 1-phosphate <=> D-Glucosamine 6-phosphate | cytosol | 5.4.2.10 | 945712.3.476_3.peg | -
DTDP-4-Dehydrorhamnose 3, 5-Epimerase | dTDP-4-dehydro-6-deoxy-alpha-D-glucose(2-) => dTDP-4-dehydro-6-deoxy-L-mannose(2-) | cytosol | 5.1.3.13 | CULC22_RS01415 | -
Myristoyl-lipoteichoic acid synthesis n=24 linked glucose substituted | Myristoyllipoteichoic acid (n=24), linked, unsubstituted + 24 UDPglucose <=> 24 H+ + Myristoyllipoteichoic acid (n=24), linked, glucose substituted + 24 UDP | cytosol | - | CULC22_RS07760 | -
Palmitoyl-lipoteichoic acid synthesis n=24 linked glucose substituted | Palmitoyllipoteichoic acid (n=24), linked, unsubstituted + 24 UDPglucose <=> 24 H+ + Palmitoyllipoteichoic acid (n=24), linked, glucose substituted + 24 UDP | cytosol | - | CULC22_RS07760 | -
Stearoyl-lipoteichoic acsd synthesis n=24 linked glucose substituted | Stearoyllipoteichoic acid (n=24), linked, unsubstituted + 24 UDPglucose <=> 24 H+ + Stearoyllipoteichoic acid (n=24), linked, glucose substituted + 24 UDP | cytosol | - | CULC22_RS07760 | -
Anteisopentadecanoyl-lipoteichoic acid synthesis n=24 linked glucose substituted | Anteisopentadecanoyllipoteichoic acid (n=24), linked, unsubstituted + 24 UDPglucose <=> Anteisopentadecanoyllipoteichoic acid (n=24), linked, glucose substituted + 24 H+ + 24 UDP | cytosol | - | CULC22_RS07760 | -
Anteisoheptadecanoyl-lipoteichoic acid synthesis n=24 linked glucose substituted | Anteisoheptadecanoyllipoteichoic acid (n=24), linked, unsubstituted + 24 UDPglucose <=> Anteisoheptadecanoyllipoteichoic acid (n=24), linked, glucose substituted + 24 H+ + 24 UDP | cytosol | - | CULC22_RS07760 | -
Isotetradecanoyl-lipoteichoic acid synthesis n=24 linked glucose substituted | Isotetradecanoyllipoteichoic acid (n=24), linked, unsubstituted + 24 UDPglucose <=> 24 H+ + Isotetradecanoyllipoteichoic acid (n=24), linked, glucose substituted + 24 UDP | cytosol | - | CULC22_RS07760 | -
Isopentadecanoyl-lipoteichoic acid synthesis n=24 linked glucose substituted | Isopentadecanoyllipoteichoic acid (n=24), linked, unsubstituted + 24 UDPglucose <=> 24 H+ + Isopentadecanoyllipoteichoic acid (n=24), linked, glucose substituted + 24 UDP | cytosol | - | CULC22_RS07760 | -
Isohexadecanoyl-lipoteichoic acid synthesis n=24 linked glucose substituted | Isohexadecanoyllipoteichoic acid (n=24), linked, unsubstituted + 24 UDPglucose <=> 24 H+ + Isohexadecanoyllipoteichoic acid (n=24), linked, glucose substituted + 24 UDP | cytosol | - | CULC22_RS07760 | -
Isoheptadecanoyl-lipoteichoic acid synthesis n=24 linked glucose substituted | Isoheptadecanoyllipoteichoic acid (n=24), linked, unsubstituted + 24 UDPglucose <=> 24 H+ + Isoheptadecanoyllipoteichoic acid (n=24), linked, glucose substituted + 24 UDP | cytosol | - | CULC22_RS07760 | -
myristoyl-lipoteichoic acid synthesis (n=24), linked, N-acetylglucosamine substituted | Myristoyllipoteichoic acid (n=24), linked, unsubstituted + 24 UDP-N-acetyl-alpha-D-glucosamine(2-) <=> 24 H+ + Myristoyllipoteichoic acid (n=24), linked, N-acetyl-D-glucosamine + 24 UDP | cytosol | 2.7.8.- | CULC22_RS04520 | -
palmitoyl-lipoteichoic acid synthesis (n=24), linked, N-acetylglucosamine substituted | Palmitoyllipoteichoic acid (n=24), linked, unsubstituted + 24 UDP-N-acetyl-alpha-D-glucosamine(2-) <=> 24 H+ + Palmitoyllipoteichoic acid (n=24), linked, N-acetyl-D-glucosamine + 24 UDP | cytosol | 2.7.8.- | CULC22_RS04520 | -
stearoyl-lipoteichoic acid synthesis (n=24), linked, N-acetylglucosamine substituted | Stearoyllipoteichoic acid (n=24), linked, unsubstituted + 24 UDP-N-acetyl-alpha-D-glucosamine(2-) <=> 24 H+ + Stearoyllipoteichoic acid (n=24), linked, N-acetyl-D-glucosamine + 24 UDP | cytosol | 2.7.8.- | CULC22_RS04520 | -
anteisopentadecanoyl-lipoteichoic acid synthesis (n=24), linked, N-acetylglucosamine substituted | Anteisopentadecanoyllipoteichoic acid (n=24), linked, unsubstituted + 24 UDP-N-acetyl-alpha-D-glucosamine(2-) <=> Anteisopentadecanoyllipoteichoic acid (n=24), linked, N-acetyl-D-glucosamine + 24 H+ + 24 UDP | cytosol | 2.7.8.- | CULC22_RS04520 | -
anteisoheptadecanoyl-lipoteichoic acid synthesis (n=24), linked, N-acetylglucosamine substituted | Anteisoheptadecanoyllipoteichoic acid (n=24), linked, unsubstituted + 24 UDP-N-acetyl-alpha-D-glucosamine(2-) <=> Anteisoheptadecanoyllipoteichoic acid (n=24), linked, N-acetyl-D-glucosamine + 24 H+ + 24 UDP | cytosol | 2.7.8.- | CULC22_RS04520 | -
isotetradecanoyl-lipoteichoic acid synthesis (n=24), linked, N-acetylglucosamine substituted | Isotetradecanoyllipoteichoic acid (n=24), linked, unsubstituted + 24 UDP-N-acetyl-alpha-D-glucosamine(2-) <=> 24 H+ + Isotetradecanoyllipoteichoic acid (n=24), linked, N-acetyl-D-glucosamine + 24 UDP | cytosol | 2.7.8.- | CULC22_RS04520 | -
isopentadecanoyl-lipoteichoic acid synthesis (n=24), linked, N-acetylglucosamine substituted | Isopentadecanoyllipoteichoic acid (n=24), linked, unsubstituted + 24 UDP-N-acetyl-alpha-D-glucosamine(2-) <=> 24 H+ + Isopentadecanoyllipoteichoic acid (n=24), linked, N-acetyl-D-glucosamine + 24 UDP | cytosol | 2.7.8.- | CULC22_RS04520 | -
isohexadecanoyl-lipoteichoic acid synthesis (n=24), linked, N-acetylglucosamine substituted | Isohexadecanoyllipoteichoic acid (n=24), linked, unsubstituted + 24 UDP-N-acetyl-alpha-D-glucosamine(2-) <=> 24 H+ + Isohexadecanoyllipoteichoic acid (n=24), linked, N-acetyl-D-glucosamine + 24 UDP | cytosol | 2.7.8.- | CULC22_RS04520 | -
isoheptadecanoyl-lipoteichoic acid synthesis (n=24), linked, N-acetylglucosamine substituted | Isoheptadecanoyllipoteichoic acid (n=24), linked, unsubstituted + 24 UDP-N-acetyl-alpha-D-glucosamine(2-) <=> 24 H+ + Isoheptadecanoyllipoteichoic acid (n=24), linked, N-acetyl-D-glucosamine + 24 UDP | cytosol | 2.7.8.- | CULC22_RS04520 | -
UDP-N-acetylenolpyruvoylglucosamine reductase | H+ + NADPH + UDP-N-acetyl-3-O-(1-carboxyvinyl)-D-glucosamine => NADP+ + UDP-N-acetylmuramate | cytosol | 1.1.1.158 | WP_013910705.1 or CULC22_RS01515 | -
UDP-N-acetylmuramoyl-L-alanine synthetase | L-alanine + ATP + UDP-N-acetylmuramate => ADP + H+ + phosphate + UDP-N-acetylmuramoyl-L-alanine | cytosol | 6.3.2.8 | CULC22_RS07640 or WP_013911408.1 | -
UDP-N-acetylmuramoyl-L-alanyl-D-glutamate synthetase | ATP + D-Glutamate + UDP-N-acetylmuramoyl-L-alanine => ADP + H+ + phosphate + UDP-N-acetylmuramoyl-L-alanyl-D-glutamate | cytosol | 6.3.2.9 | WP_013911868.1 or CULC22_RS07655 | -
UDP-N-acetylmuramoyl-L-alanyl-D-glutamate:L-lysine ligase | ATP + L-lysine + UDP-N-acetylmuramoyl-L-alanyl-D-glutamate <=> ADP + H+ + phosphate + UDP-N-acetylmuramoyl-L-alanyl-alpha-D-glutamyl-L-lysine | cytosol | - | WP_013911092.1 or CULC22_RS03620 | -
UDP-N-acetylmuramoyl-L-alanyl-D-glutamyl-meso-2,6-diaminopimelate synthetase | meso-2,6-Diaminoheptanedioate + ATP + UDP-N-acetylmuramoyl-L-alanyl-D-glutamate => ADP + H+ + phosphate + UDP-N-acetylmuramoyl-L-alanyl-D-gamma-glutamyl-meso-2,6-diaminopimelate | cytosol | 6.3.2.13 | CULC22_RS07670 | -
UDP-N-acetylmuramoyl-L-alanyl-D-glutamyl-meso-2,6-diaminopimeloyl-D-alanyl-D-alanine synthetase | D-Alanyl-D-alanine + ATP + UDP-N-acetylmuramoyl-L-alanyl-D-gamma-glutamyl-meso-2,6-diaminopimelate => ADP + H+ + phosphate + UDP-N-acetylmuramoyl-L-alanyl-D-glutamyl-meso-2,6-diaminopimeloyl-D-alanyl-D-alanine | cytosol | 6.3.2.15 | - | -
Undecaprenyl diphosphate synthase | Farnesyl diphosphate + 8 Isopentenyl diphosphate => 8 Diphosphate + Undecaprenyl diphosphate | cytosol | 2.5.1.31 | - | -
URFGTT | 2-Octaprenyl-6-methoxy-1,4-benzoquinone + S-Adenosyl-L-methionine => 2-Octaprenyl-3-methyl-6-methoxy-1,4-benzoquinone + S-Adenosyl-L-homocysteine + H+ | cytosol | 2.1.1.- | 945712.3.365_13.peg | -

Subsystem: Cell wall biosynthesis